# Virion - Lassa virus and SFTS virus - Galendromus occidentalis (western predatory mite)
KEGG pathway goe03273
Organism: Galendromus occidentalis (western predatory mite) (Eukaryotes > Animals > other Arthropods > Chelicerates)
Projected from a reference pathway through KEGG orthologs, so not all of it need apply to this organism.
Class: Genetic Information Processing > Information processing in viruses

Genes:
  100907651: integumentary mucin C.1 [K06528]
  zip (100900701): myosin heavy chain, non-muscle [K10352]
